# Protein modification > phosphorylation > TKL protein kinase superfamily > LRR-XIII protein kinase families

Organism: Panicum hallii
Source: MapMan bin assignment (PLAZA 5.0)

Protein modification > phosphorylation > TKL protein kinase superfamily > LRR-XIII protein kinase families > protein kinase (LRR-XIIIa) (4):
Pahal.3G512500, Pahal.3G513400, Pahal.5G539900, Pahal.9G520000

Protein modification > phosphorylation > TKL protein kinase superfamily > LRR-XIII protein kinase families > protein kinase (LRR-XIIIb) (3):
Pahal.4G289000, Pahal.4G342000, Pahal.1G419400

Identifier: 18.4.1.13
Parent bin: Protein modification > phosphorylation > TKL protein kinase superfamily
Child terms with annotated genes: Protein modification > phosphorylation > TKL protein kinase superfamily > LRR-XIII protein kinase families > protein kinase (LRR-XIIIa) (4); Protein modification > phosphorylation > TKL protein kinase superfamily > LRR-XIII protein kinase families > protein kinase (LRR-XIIIb) (3)
